LPS lipid A biosynthesis in Bradyrhizobium cajani

Class: Bacterial outer membrane biogenesis. Proteins placed by automatic annotation (unreviewed entries).

Member: UDP-N-acetylglucosamine diphosphorylase (EC 2.7.7.23); glucosamine-1-phosphate N-acetyltransferase (EC 2.3.1.157). Genes: glmU (GPL20_23120, A0A844TH02)
  N-acetyl-alpha-D-glucosamine 1-phosphate + UTP + H(+) = UDP-N-acetyl-alpha-D-glucosamine + diphosphate [RHEA:13509]
  alpha-D-glucosamine 1-phosphate + acetyl-CoA = N-acetyl-alpha-D-glucosamine 1-phosphate + CoA + H(+) [RHEA:13725]
Member: UDP-3-O-(3-hydroxymyristoyl)glucosamine N-acyltransferase (EC 2.3.1.191). Genes: lpxD (GPL20_33865, A0A844TST5)
  a UDP-3-O-[(3R)-3-hydroxyacyl]-alpha-D-glucosamine + a (3R)-hydroxyacyl-[ACP] = a UDP-2-N,3-O-bis[(3R)-3-hydroxyacyl]-alpha-D-glucosamine + holo-[ACP] + H(+) [RHEA:53836]
Member: lipid-A-disaccharide synthase (EC 2.4.1.182). Genes: lpxB (GPL20_33840, A0A844THU0)
  a lipid X + a UDP-2-N,3-O-bis[(3R)-3-hydroxyacyl]-alpha-D-glucosamine = a lipid A disaccharide + UDP + H(+) [RHEA:67828]
